# RNA polymerase - Defluviitoga tunisiensis
KEGG pathway dtn03020
Organism: Defluviitoga tunisiensis (Prokaryotes > Bacteria > Thermotogota > Defluviitoga)
Genes are placed on KEGG's reference pathway by orthology. The organism may not use every step.
Class: Genetic Information Processing > Transcription

[Genes]
  rpoB (DTL3_0358): DNA-directed RNA polymerase subunit beta [K03043; EC 2.7.7.6]
  rpoC (DTL3_0359): DNA-directed RNA polymerase subunit beta' [K03046; EC 2.7.7.6]
  rpoA (DTL3_0185): DNA-directed RNA polymerase subunit alpha [K03040; EC 2.7.7.6]
  DTL3_0093: hypothetical protein [K03060; EC 2.7.7.6]
